A KEGG organism pathway
Organism: Microbacterium esteraromaticum (Prokaryotes > Bacteria > Actinomycetota > Microbacterium)
Projected from a reference pathway through KEGG orthologs, so not all of it need apply to this organism.

Reaction sequence 1:
1. D-Fructose 6-phosphate <=> D-Mannose 6-phosphate. D-Mannose 6-phosphate <=> D-Fructose 6-phosphate (R00772, EC 5.3.1.8). Catalysed by mannose-6-phosphate isomerase: manA (PTQ19_05165).
2. D-Mannose 6-phosphate <=> D-Mannose 1-phosphate (R01818, EC 5.4.2.8). Catalysed by phosphomannomutase: PTQ19_10645.
3. D-Mannose 1-phosphate => GDP-mannose. GTP + D-Mannose 1-phosphate <=> Diphosphate + GDP-mannose (R00885, EC 2.7.7.13). Catalysed by mannose-1-phosphate guanylyltransferase: PTQ19_10705.

Further reactions:
  D-Fructose => D-Fructose 6-phosphate. ATP + D-Fructose <=> ADP + D-Fructose 6-phosphate (R00760, EC 2.7.1.4). Catalysed by fructokinase: PTQ19_03010.
  D-Fructose 6-phosphate => D-Fructose 1,6-bisphosphate. ATP + D-Fructose 6-phosphate <=> ADP + D-Fructose 1,6-bisphosphate (R00756, EC 2.7.1.11). Catalysed by ATP-dependent phosphofructokinase / diphosphate-dependent phosphofructokinase: PTQ19_05850.
  D-Fructose 1,6-bisphosphate => D-Fructose 6-phosphate. D-Fructose 1,6-bisphosphate + H2O <=> D-Fructose 6-phosphate + Orthophosphate (R00762, EC 3.1.3.11). Catalysed by fructose-1,6-bisphosphatase II: glpX (PTQ19_04545).
  D-Fructose 6-phosphate <=> D-Fructose 1,6-bisphosphate. Diphosphate + D-Fructose 6-phosphate <=> Orthophosphate + D-Fructose 1,6-bisphosphate (R00764, EC 2.7.1.90). Catalysed by ATP-dependent phosphofructokinase / diphosphate-dependent phosphofructokinase: PTQ19_05850.
  D-Fructose 1,6-bisphosphate <=> D-Glyceraldehyde 3-phosphate. D-Fructose 1,6-bisphosphate <=> Glycerone phosphate + D-Glyceraldehyde 3-phosphate (R01068, EC 4.1.2.13). Catalysed by fructose-bisphosphate aldolase, class II: PTQ19_00460, fbaA (PTQ19_04540).
  D-Glyceraldehyde 3-phosphate <=> Glycerone phosphate (R01015, EC 5.3.1.1). Catalysed by triosephosphate isomerase (TIM): tpiA (PTQ19_09210).
  D-Fructose 1-phosphate <=> Glycerone phosphate + D-Glyceraldehyde (R02568, EC 4.1.2.13). Catalysed by fructose-bisphosphate aldolase, class II: PTQ19_00460, fbaA.
  L-Rhamnose <=> L-Rhamnulose (R02437, EC 5.3.1.14). Catalysed by L-rhamnose isomerase / sugar isomerase: rhaI (PTQ19_02255).
  L-Rhamnulose => L-Rhamnulose 1-phosphate. ATP + L-Rhamnulose <=> ADP + L-Rhamnulose 1-phosphate (R03014, EC 2.7.1.5). Catalysed by rhamnulokinase: PTQ19_02240.
  D-Allose 6-phosphate <=> D-Allulose 6-phosphate (R09030, EC 5.3.1.6). Catalysed by ribose 5-phosphate isomerase B: PTQ19_08470.
  L-Fucose => L-Fucono-1,5-lactone. L-Fucose + NAD+ <=> L-Fucono-1,5-lactone + NADH + H+ (R08926, EC 1.1.1.122). Catalysed by D-threo-aldose 1-dehydrogenase: PTQ19_13875.
  L-Fuconate => 2-Dehydro-3-deoxy-L-fuconate. L-Fuconate <=> 2-Dehydro-3-deoxy-L-fuconate + H2O (R03688, EC 4.2.1.68). Catalysed by L-fuconate dehydratase: PTQ19_13880.
  alpha-L-Fucopyranose <=> beta-L-Fucopyranose (R10764, EC 5.1.3.29). Catalysed by L-fucose mutarotase: PTQ19_13870.
  D-Mannitol 1-phosphate <=> Mannitol. D-Mannitol 1-phosphate + H2O <=> Mannitol + Orthophosphate (R02167, EC 3.1.3.22). Catalysed by mannitol-1-/sugar-/sorbitol-6-phosphatase: PTQ19_04130.

This pathway is Fructose and mannose metabolism - Microbacterium esteraromaticum.
KEGG pathway mest00051
Class: Metabolism > Carbohydrate metabolism

Modules complete in this genome:
  GDP-Man biosynthesis, Fru-6P => GDP-Man (M01000)
